Amino acid metabolism > biosynthesis > shikimate family > tryptophan > anthranilate synthase heterodimer
Setaria viridis, MapMan bin assignment (PLAZA 5.0)

Identifier: 4.1.5.3.1
Parent bin: Amino acid metabolism > biosynthesis > shikimate family > tryptophan
Child terms with annotated genes: Amino acid metabolism > biosynthesis > shikimate family > tryptophan > anthranilate synthase heterodimer > subunit alpha (2); Amino acid metabolism > biosynthesis > shikimate family > tryptophan > anthranilate synthase heterodimer > subunit beta (2)

Amino acid metabolism > biosynthesis > shikimate family > tryptophan > anthranilate synthase heterodimer > subunit alpha (2):
LOC117837918, LOC117838806

Amino acid metabolism > biosynthesis > shikimate family > tryptophan > anthranilate synthase heterodimer > subunit beta (2):
LOC117862519, LOC117838028
